Cell wall organisation > pectin > homogalacturonan > biosynthesis > GAUT1:GAUT7 galacturonosyltransferase heterodimer
Physcomitrium patens, MapMan bin assignment (MapMan store resource 542)

Identifier: 21.3.1.1.1
Parent bin: Cell wall organisation > pectin > homogalacturonan > biosynthesis
Child terms with annotated genes: Cell wall organisation > pectin > homogalacturonan > biosynthesis > GAUT1:GAUT7 galacturonosyltransferase heterodimer > component GAUT1 (1)

Cell wall organisation > pectin > homogalacturonan > biosynthesis > GAUT1:GAUT7 galacturonosyltransferase heterodimer > component GAUT1 (1):
- pp3c22_90v3.1
